EMBL GEMs Mesoaciditoga lauensis cd 1655R DSM 25116: Fatty acid synthesis
Organism: Mesoaciditoga lauensis cd 1655R DSM 25116
11 reactions and 6 genes.
The model file names no subsystems; reactions are grouped by the subsystem or pathway that their identifiers have in BiGG, VMH, KEGG or MetaCyc, so a group may be only a fragment of its pathway.

1. Fatty acid biosynthesis (n-C10:0)
   Acetoacetyl-ACP + 11 H+ + 3 Malonyl-[acyl-carrier protein] + 8 NADPH → 3 Acyl carrier protein + 3 CO2 + Decanoyl-ACP (n-C10:0ACP) + 4 H2O + 8 NADP+  (cytosol)
   Genes: (WP_036221961.1 and WP_036221967.1 and WP_036221970.1 and WP_036222809.1 and WP_081895093.1) or (WP_036221961.1 and WP_036221967.1 and WP_036221970.1 and WP_036223680.1 and WP_081895093.1)

2. Fatty acid biosynthesis (n-C12:0)
   Decanoyl-ACP (n-C10:0ACP) + 3 H+ + Malonyl-[acyl-carrier protein] + 2 NADPH → Acyl carrier protein + CO2 + Dodecanoyl-ACP (n-C12:0ACP) + H2O + 2 NADP+  (cytosol)
   Genes: (WP_036221961.1 and WP_036221967.1 and WP_036221970.1 and WP_036222809.1 and WP_081895093.1) or (WP_036221961.1 and WP_036221967.1 and WP_036221970.1 and WP_036223680.1 and WP_081895093.1)

3. Fatty acid biosynthesis (n-C14:0)
   Dodecanoyl-ACP (n-C12:0ACP) + 3 H+ + Malonyl-[acyl-carrier protein] + 2 NADPH → Acyl carrier protein + CO2 + H2O + Myristoyl-ACP (n-C14:0ACP) + 2 NADP+  (cytosol)
   Genes: (WP_036221961.1 and WP_036221967.1 and WP_036221970.1 and WP_036222809.1 and WP_081895093.1) or (WP_036221961.1 and WP_036221967.1 and WP_036221970.1 and WP_036223680.1 and WP_081895093.1)

4. Fatty acid biosynthesis (n-C16:0)
   3 H+ + Malonyl-[acyl-carrier protein] + Myristoyl-ACP (n-C14:0ACP) + 2 NADPH → Acyl carrier protein + CO2 + H2O + 2 NADP+ + Palmitoyl-ACP (n-C16:0ACP)  (cytosol)
   Genes: (WP_036221961.1 and WP_036221967.1 and WP_036221970.1 and WP_036222809.1 and WP_081895093.1) or (WP_036221961.1 and WP_036221967.1 and WP_036221970.1 and WP_036223680.1 and WP_081895093.1)

5. Fatty acid biosynthesis (n-C18:0)
   3 H+ + Malonyl-[acyl-carrier protein] + 2 NADPH + Palmitoyl-ACP (n-C16:0ACP) → Acyl carrier protein + CO2 + H2O + 2 NADP+ + Octadecanoyl-ACP (n-C18:0ACP)  (cytosol)
   Genes: (WP_036221961.1 and WP_036221967.1 and WP_036221970.1 and WP_036222809.1 and WP_081895093.1) or (WP_036221961.1 and WP_036221967.1 and WP_036221970.1 and WP_036223680.1 and WP_081895093.1)

6. Fatty acid biosynthesis (n-C20:0)
   3 H+ + Malonyl-[acyl-carrier protein] + 2 NADPH + Octadecanoyl-ACP (n-C18:0ACP) → Acyl carrier protein + CO2 + H2O + 2 NADP+ + Eicosanoyl-ACP (n-C20:0)  (cytosol)
   Genes: (WP_036221961.1 and WP_036221967.1 and WP_036221970.1 and WP_036222809.1 and WP_081895093.1) or (WP_036221961.1 and WP_036221967.1 and WP_036221970.1 and WP_036223680.1 and WP_081895093.1)

7. Fatty acid biosynthesis (n-C18:1)
   2 H+ + Malonyl-[acyl-carrier protein] + NADPH + Palmitoyl-ACP (n-C16:0ACP) → Acyl carrier protein + CO2 + H2O + NADP+ + Cis-octadec-11-enoyl-[acyl-carrier protein] (n-C18:1)  (cytosol)
   Genes: (WP_036221961.1 and WP_036221967.1 and WP_036221970.1 and WP_036222809.1 and WP_081895093.1) or (WP_036221961.1 and WP_036221967.1 and WP_036221970.1 and WP_036223680.1 and WP_081895093.1)

8. KAS HP2
   2 H+ + Malonyl-[acyl-carrier protein] + NADPH + Palmitoyl-ACP (n-C16:0ACP) → (R)-3-Hydroxyoctadecanoyl-[acyl-carrier protein] + Acyl carrier protein + CO2 + NADP+  (cytosol)
   Genes: (WP_036221961.1 and WP_036221967.1 and WP_036221970.1 and WP_036222809.1 and WP_081895093.1) or (WP_036221961.1 and WP_036221967.1 and WP_036221970.1 and WP_036223680.1 and WP_081895093.1)

9. Fatty acid biosynthesis (n-C16:1)
   2 H+ + Malonyl-[acyl-carrier protein] + Myristoyl-ACP (n-C14:0ACP) + NADPH → Acyl carrier protein + CO2 + H2O + Cis-hexadec-9-enoyl-[acyl-carrier protein] (n-C16:1) + NADP+  (cytosol)
   Genes: (WP_036221961.1 and WP_036221967.1 and WP_036221970.1 and WP_036222809.1 and WP_081895093.1) or (WP_036221961.1 and WP_036221967.1 and WP_036221970.1 and WP_036223680.1 and WP_081895093.1)

10. KAS HP
   2 H+ + Malonyl-[acyl-carrier protein] + Myristoyl-ACP (n-C14:0ACP) + NADPH → R-3-hydroxypalmitoyl-[acyl-carrier protein] + Acyl carrier protein + CO2 + NADP+  (cytosol)
   Genes: (WP_036221961.1 and WP_036221967.1 and WP_036221970.1 and WP_036222809.1 and WP_081895093.1) or (WP_036221961.1 and WP_036221967.1 and WP_036221970.1 and WP_036223680.1 and WP_081895093.1)

11. Fatty acid biosynthesis (n-C14:1)
   Dodecanoyl-ACP (n-C12:0ACP) + 2 H+ + Malonyl-[acyl-carrier protein] + NADPH → Acyl carrier protein + CO2 + H2O + NADP+ + Cis-tetradec-7-enoyl-[acyl-carrier protein] (n-C14:1)  (cytosol)
   Genes: (WP_036221961.1 and WP_036221967.1 and WP_036221970.1 and WP_036222809.1 and WP_081895093.1) or (WP_036221961.1 and WP_036221967.1 and WP_036221970.1 and WP_036223680.1 and WP_081895093.1)

Genes: WP_036221961.1, WP_036221967.1, WP_036221970.1, WP_036222809.1, WP_081895093.1, WP_036223680.1